DUMP biosynthesis in Pseudoroseicyclus aestuarii

Class: Pyrimidine metabolism. Proteins placed by automatic annotation (unreviewed entries).

Sub-pathway: dUMP from dCTP (dUTP route)
Step 2 of 2: dUTP diphosphatase (EC 3.6.1.23). Genes: dut (DFP88_102605, A0A318STL1)
  dUTP + H2O = dUMP + diphosphate + H(+) [RHEA:10248]
